Inorganic nutrients metabolism

Organism: Hordeum vulgare
Source: Plant Reactome R-HVU-5368291; GO: metabolic process (GO:0008152)

Inferred computationally, by protein orthology, from the curated rice pathway; names of forms and residue numbers follow that pathway's proteins.

Parent pathway: Metabolism and regulation
Child pathways:
- Ammonia assimilation cycle
- Cyanate degradation
- Nitrate assimilation
- Sulfate activation for sulfonation
- Thiosulfate disproportionation III (rhodanese)
- Response to iron deficiency

Participating genes (sub-pathways included) (44): HORVU.MOREX.r3.2HG0185220, HORVU.MOREX.r3.4HG0382300, HORVU.MOREX.r3.4HG0382400, HORVU.MOREX.r3.7HG0744600, LOC123397675, LOC123398873, LOC123399718, LOC123401099, LOC123401100, LOC123402596, LOC123402838, LOC123404242, LOC123404584, LOC123405224, LOC123405946, LOC123405986, LOC123406099, LOC123406276, LOC123410035, LOC123410379, LOC123411503, LOC123411815, LOC123411871, LOC123411872, LOC123424390, LOC123424646, LOC123424922, LOC123428063, LOC123429862, LOC123430256, LOC123430673, LOC123443950, LOC123444122, LOC123446559, LOC123446560, LOC123447464, LOC123447493, LOC123447584, LOC123449210, LOC123449763, LOC123450578, LOC123450991, LOC123452179, LOC123452795